Pyrimidine metabolism - Clostridium tagluense
KEGG pathway ctag00240
Organism: Clostridium tagluense (Prokaryotes > Bacteria > Clostridia > Clostridium)
Projected from a reference pathway through KEGG orthologs, so not all of it need apply to this organism.
Class: Metabolism > Nucleotide metabolism

De novo pyrimidine biosynthesis, glutamine (+ PRPP) => UMP (module M00051, complete in this genome)
(1) L-Glutamine => Carbamoyl phosphate. 2 ATP + L-Glutamine + HCO3- + H2O <=> 2 ADP + Orthophosphate + L-Glutamate + Carbamoyl phosphate (R00575, EC 6.3.5.5). Catalysed by carbamoyl-phosphate synthase large subunit: carB (LL095_10835); carbamoyl-phosphate synthase small subunit: LL095_10830.
(2) Carbamoyl phosphate => N-Carbamoyl-L-aspartate. Carbamoyl phosphate + L-Aspartate <=> Orthophosphate + N-Carbamoyl-L-aspartate (R01397, EC 2.1.3.2). Catalysed by aspartate carbamoyltransferase catalytic subunit: pyrB (LL095_18830); aspartate carbamoyltransferase regulatory subunit: LL095_18825.
(3) N-Carbamoyl-L-aspartate <=> (S)-Dihydroorotate. (S)-Dihydroorotate + H2O <=> N-Carbamoyl-L-aspartate (R01993, EC 3.5.2.3). Catalysed by dihydroorotase: LL095_18820.
(4) (S)-Dihydroorotate <=> Orotate. (S)-Dihydroorotate + NAD+ <=> Orotate + H+ + NADH (R01869, EC 1.3.1.14). Catalysed by dihydroorotate dehydrogenase electron transfer subunit: LL095_18810; dihydroorotate dehydrogenase (NAD+) catalytic subunit: LL095_18805.
(5) Orotate + 5-Phospho-alpha-D-ribose 1-diphosphate <=> Orotidine 5'-phosphate. Orotidine 5'-phosphate + Diphosphate <=> Orotate + 5-Phospho-alpha-D-ribose 1-diphosphate (R01870, EC 2.4.2.10). Catalysed by orotate phosphoribosyltransferase: pyrE (LL095_18800).
(6) Orotidine 5'-phosphate => UMP. Orotidine 5'-phosphate <=> UMP + CO2 (R00965, EC 4.1.1.23). Catalysed by orotidine-5'-phosphate decarboxylase: pyrF (LL095_18815).

Pyrimidine ribonucleotide biosynthesis, UMP => UDP/UTP,CDP/CTP (module M00052, complete in this genome)
(1) UMP <=> UDP. ATP + UMP <=> ADP + UDP (R00158, EC 2.7.4.22). Catalysed by uridylate kinase: pyrH (LL095_14250).
(2) UDP <=> UTP. ATP + UDP <=> ADP + UTP (R00156, EC 2.7.4.6). Catalysed by nucleoside-diphosphate kinase: ndk (LL095_16390).
(3) UTP => CTP. ATP + UTP + Ammonia <=> ADP + Orthophosphate + CTP (R00571, EC 6.3.4.2). Catalysed by CTP synthase: LL095_00755. Alternatively: ATP + UTP + L-Glutamine + H2O <=> ADP + Orthophosphate + CTP + L-Glutamate (R00573, EC 6.3.4.2). Catalysed by CTP synthase: LL095_00755.
(4) CTP <=> CDP. ATP + CDP <=> ADP + CTP (R00570, EC 2.7.4.6). Catalysed by nucleoside-diphosphate kinase: ndk.

Pyrimidine deoxyribonucleotide biosynthesis, UDP => dTTP (module M00938, partly present)
(1) UDP => dUDP. dUDP + Thioredoxin disulfide + H2O <=> Thioredoxin + UDP (R02018, EC 1.17.4.1). Catalysed by ribonucleoside-diphosphate reductase alpha chain: LL095_17965.
(2) dUDP <=> dUTP. ATP + dUDP <=> ADP + dUTP (R02331, EC 2.7.4.6). Catalysed by nucleoside-diphosphate kinase: ndk.
(3) dUTP => dUMP. Reaction R02100. No gene is listed for this step.
(4) dUMP => dTMP. 5,10-Methylenetetrahydrofolate + dUMP + NADPH + H+ <=> Tetrahydrofolate + dTMP + NADP+ (R06613, EC 2.1.1.148). Catalysed by thymidylate synthase (FAD): thyX (LL095_21040).
(5) dTMP => dTDP. ATP + dTMP <=> ADP + dTDP (R02094, EC 2.7.4.9). Catalysed by dTMP kinase: tmk (LL095_00035).
(6) dTDP <=> dTTP. ATP + dTDP <=> ADP + dTTP (R02093, EC 2.7.4.6). Catalysed by nucleoside-diphosphate kinase: ndk.

Deoxyribonucleotide biosynthesis, ADP/GDP/CDP/UDP => dATP/dGTP/dCTP/dUTP (module M00053, partly present)
(1) ADP => dADP. dADP + Thioredoxin disulfide + H2O <=> Thioredoxin + ADP (R02017, EC 1.17.4.1). Catalysed by ribonucleoside-diphosphate reductase alpha chain: LL095_17965.
(2) dADP => dATP. ATP + dADP <=> ADP + dATP (R01137, EC 2.7.4.6). Catalysed by nucleoside-diphosphate kinase: ndk.
(3) New starting compound: GDP => dGDP. dGDP + Thioredoxin disulfide + H2O <=> GDP + Thioredoxin (R02019, EC 1.17.4.1). Catalysed by ribonucleoside-diphosphate reductase alpha chain: LL095_17965.
(4) dGDP => dGTP. ATP + dGDP <=> ADP + dGTP (R01857, EC 2.7.4.6). Catalysed by nucleoside-diphosphate kinase: ndk.
(5) New starting compound: CDP => dCDP. dCDP + Thioredoxin disulfide + H2O <=> Thioredoxin + CDP (R02024, EC 1.17.4.1). Catalysed by ribonucleoside-diphosphate reductase alpha chain: LL095_17965.
(6) dCDP <=> dCTP. ATP + dCDP <=> ADP + dCTP (R02326, EC 2.7.4.6). Catalysed by nucleoside-diphosphate kinase: ndk.
(7) New starting compound: UDP => dUDP. Reaction R02018 (LL095_17965), as in step 1 of module M00938.
(8) dUDP <=> dUTP. Reaction R02331 (ndk), as in step 2 of module M00938.

Further reactions
- Uracil <=> 5,6-Dihydrouracil. 5,6-Dihydrouracil + NAD+ <=> Uracil + NADH + H+ (R00977, EC 1.3.1.1). Catalysed by dihydropyrimidine dehydrogenase (NAD+) subunit PreT: LL095_03135; dihydropyrimidine dehydrogenase (NAD+) subunit PreA: preA (LL095_03140).
- Thymine <=> (R)-5,6-Dihydrothymine. (R)-5,6-Dihydrothymine + NAD+ <=> Thymine + NADH + H+ (R11026, EC 1.3.1.1). Catalysed by dihydropyrimidine dehydrogenase (NAD+) subunit PreT: LL095_03135; dihydropyrimidine dehydrogenase (NAD+) subunit PreA: preA.
- Uracil => UMP. UMP + Diphosphate <=> Uracil + 5-Phospho-alpha-D-ribose 1-diphosphate (R00966, EC 2.4.2.9). Catalysed by uracil phosphoribosyltransferase: upp (LL095_00820); pyrimidine operon attenuation protein / uracil phosphoribosyltransferase: pyrR (LL095_14825).
- UMP => Uridine. UMP + H2O <=> Uridine + Orthophosphate (R00963, EC 3.1.3.5). Catalysed by 5'/3'-nucleotidase: surE (LL095_17845); 2',3'-cyclic-nucleotide 2'-phosphodiesterase / 3'-nucleotidase / 5'-nucleotidase: LL095_18695.
- Uridine => UMP. ATP + Uridine <=> ADP + UMP (R00964, EC 2.7.1.48). Catalysed by uridine kinase: udk (LL095_13280), LL095_19220.
- Uracil <=> Pseudouridine 5'-phosphate. Uracil + D-Ribose 5-phosphate <=> Pseudouridine 5'-phosphate + H2O (R01055, EC 4.2.1.70). Catalysed by pseudouridylate synthase: LL095_17885.
- Uridine => UMP. UTP + Uridine <=> UDP + UMP (R00967). Catalysed by uridine kinase: udk, LL095_19220.
- Uridine => UMP. GTP + Uridine <=> GDP + UMP (R00968, EC 2.7.1.48). Catalysed by uridine kinase: udk, LL095_19220.
- Uridine => UMP. ITP + Uridine <=> IDP + UMP (R00970). Catalysed by uridine kinase: udk, LL095_19220.
- Uridine <=> Uracil. Uridine + Orthophosphate <=> Uracil + alpha-D-Ribose 1-phosphate (R01876, EC 2.4.2.2). Catalysed by pyrimidine-nucleoside phosphorylase: LL095_21645.
- Uridine => UMP. dGTP + Uridine <=> dGDP + UMP (R01880). Catalysed by uridine kinase: udk, LL095_19220.
- Uridine => UMP. dTTP + Uridine <=> dTDP + UMP (R02097). Catalysed by uridine kinase: udk, LL095_19220.
- Uridine => UMP. dCTP + Uridine <=> dCDP + UMP (R02327). Catalysed by uridine kinase: udk, LL095_19220.
- Uridine => UMP. dUTP + Uridine <=> dUDP + UMP (R02332). Catalysed by uridine kinase: udk, LL095_19220.
- dUMP => dUDP. ATP + dUMP <=> ADP + dUDP (R02098, EC 2.7.4.9). Catalysed by dTMP kinase: tmk.
- dUMP => Deoxyuridine. dUMP + H2O <=> Deoxyuridine + Orthophosphate (R02102, EC 3.1.3.5). Catalysed by 5'/3'-nucleotidase: surE; 2',3'-cyclic-nucleotide 2'-phosphodiesterase / 3'-nucleotidase / 5'-nucleotidase: LL095_18695.
- Deoxyuridine => dUMP. ATP + Deoxyuridine <=> ADP + dUMP (R02099, EC 2.7.1.21). Catalysed by thymidine kinase: LL095_00775.
- Deoxyuridine <=> Uracil. Deoxyuridine + Orthophosphate <=> Uracil + 2-Deoxy-D-ribose 1-phosphate (R02484, EC 2.4.2.2). Catalysed by pyrimidine-nucleoside phosphorylase: LL095_21645.
- dTMP => Thymidine. dTMP + H2O <=> Thymidine + Orthophosphate (R01569, EC 3.1.3.5). Catalysed by 5'/3'-nucleotidase: surE; 2',3'-cyclic-nucleotide 2'-phosphodiesterase / 3'-nucleotidase / 5'-nucleotidase: LL095_18695.
- Thymidine => dTMP. ATP + Thymidine <=> ADP + dTMP (R01567, EC 2.7.1.21). Catalysed by thymidine kinase: LL095_00775.
- Thymidine <=> Thymine + 2-Deoxy-D-ribose 1-phosphate. Thymidine + Orthophosphate <=> Thymine + 2-Deoxy-D-ribose 1-phosphate (R01570, EC 2.4.2.2). Catalysed by pyrimidine-nucleoside phosphorylase: LL095_21645.
- dTTP => dTMP. dTTP + H2O <=> dTMP + Diphosphate (R11323, EC 3.6.1.-). Catalysed by nucleoside triphosphate pyrophosphatase: LL095_15880.
- UTP => UMP. UTP + H2O <=> UMP + Diphosphate (R00662, EC 3.6.1.-). Catalysed by nucleoside triphosphate pyrophosphatase: LL095_15880.
- UTP => dUTP. UTP + Formate <=> dUTP + CO2 + H2O (R11635, EC 1.1.98.6). Catalysed by ribonucleoside-triphosphate reductase (formate): nrdD (LL095_00300).
- CTP => CMP. CTP + H2O <=> CMP + Diphosphate (R00515, EC 3.6.1.-). Catalysed by nucleoside triphosphate pyrophosphatase: LL095_15880.
- Cytosine <=> Cytidine. Cytidine + Orthophosphate <=> Cytosine + alpha-D-Ribose 1-phosphate (R02296, EC 2.4.2.2). Catalysed by pyrimidine-nucleoside phosphorylase: LL095_21645.
- Cytidine => CMP. ATP + Cytidine <=> ADP + CMP (R00513, EC 2.7.1.48). Catalysed by uridine kinase: udk, LL095_19220.
- CMP => Cytidine. CMP + H2O <=> Cytidine + Orthophosphate (R00511, EC 3.1.3.5). Catalysed by 5'/3'-nucleotidase: surE; 2',3'-cyclic-nucleotide 2'-phosphodiesterase / 3'-nucleotidase / 5'-nucleotidase: LL095_18695.
- Cytidine => CMP. UTP + Cytidine <=> UDP + CMP (R00516). Catalysed by uridine kinase: udk, LL095_19220.
- CMP <=> CDP. ATP + CMP <=> ADP + CDP (R00512, EC 2.7.4.25). Catalysed by CMP/dCMP kinase: cmk (LL095_14035).
- dCMP => dUMP. dCMP + H2O <=> dUMP + Ammonia (R01663, EC 3.5.4.12). Catalysed by dCMP deaminase: LL095_00840.
- dCMP => Deoxycytidine. dCMP + H2O <=> Deoxycytidine + Orthophosphate (R01664, EC 3.1.3.5). Catalysed by 5'/3'-nucleotidase: surE; 2',3'-cyclic-nucleotide 2'-phosphodiesterase / 3'-nucleotidase / 5'-nucleotidase: LL095_18695.
- dCMP <=> dCDP. ATP + dCMP <=> ADP + dCDP (R01665, EC 2.7.4.25). Catalysed by CMP/dCMP kinase: cmk.
- 2'-Deoxy-5-hydroxymethylcytidine-5'-diphosphate => 2'-Deoxy-5-hydroxymethylcytidine-5'-triphosphate. 2'-Deoxy-5-hydroxymethylcytidine-5'-diphosphate + ATP <=> 2'-Deoxy-5-hydroxymethylcytidine-5'-triphosphate + ADP (R00139, EC 2.7.4.6). Catalysed by nucleoside-diphosphate kinase: ndk.
- Deoxycytidine => Deoxyuridine. Deoxycytidine + H2O <=> Deoxyuridine + Ammonia (R02485, EC 3.5.4.5). Catalysed by cytidine deaminase: LL095_15520.
- dCTP => dUTP. dCTP + H2O <=> dUTP + Ammonia (R02325, EC 3.5.4.13). Catalysed by dCTP deaminase: dcd (LL095_22205).
- Cytidine => CMP. GTP + Cytidine <=> GDP + CMP (R00517, EC 2.7.1.48). Catalysed by uridine kinase: udk, LL095_19220.
- Cytidine => CMP. dATP + Cytidine <=> dADP + CMP (R01548). Catalysed by uridine kinase: udk, LL095_19220.
- Cytidine => Uridine. Cytidine + H2O <=> Uridine + Ammonia (R01878, EC 3.5.4.5). Catalysed by cytidine deaminase: LL095_15520.
- Cytidine => CMP. dGTP + Cytidine <=> dGDP + CMP (R02091). Catalysed by uridine kinase: udk, LL095_19220.
- Cytidine => CMP. dCTP + Cytidine <=> dCDP + CMP (R02371). Catalysed by uridine kinase: udk, LL095_19220.
- Cytidine => CMP. dUTP + Cytidine <=> dUDP + CMP (R02372). Catalysed by uridine kinase: udk, LL095_19220.
- CTP => dCTP. CTP + Formate <=> dCTP + CO2 + H2O (R11636, EC 1.1.98.6). Catalysed by ribonucleoside-triphosphate reductase (formate): nrdD.
- Pseudouridine => Pseudouridine 5'-phosphate. ATP + Pseudouridine <=> ADP + Pseudouridine 5'-phosphate (R03315, EC 2.7.1.83). Catalysed by pseudouridine kinase: LL095_17890.
- 2',3'-Cyclic UMP => 3'-UMP. 2',3'-Cyclic UMP + H2O <=> 3'-UMP (R03538, EC 3.1.4.16). Catalysed by 2',3'-cyclic-nucleotide 2'-phosphodiesterase / 3'-nucleotidase: LL095_22310; 2',3'-cyclic-nucleotide 2'-phosphodiesterase / 3'-nucleotidase / 5'-nucleotidase: LL095_18695.
- 3'-UMP => Uridine. 3'-UMP + H2O <=> Uridine + Orthophosphate (R01877, EC 3.1.3.6). Catalysed by 2',3'-cyclic-nucleotide 2'-phosphodiesterase / 3'-nucleotidase: LL095_22310; 5'/3'-nucleotidase: surE; 2',3'-cyclic-nucleotide 2'-phosphodiesterase / 3'-nucleotidase / 5'-nucleotidase: LL095_18695.
- 2',3'-Cyclic CMP => 3'-CMP. 2',3'-Cyclic CMP + H2O <=> 3'-CMP (R03929, EC 3.1.4.16). Catalysed by 2',3'-cyclic-nucleotide 2'-phosphodiesterase / 3'-nucleotidase: LL095_22310; 2',3'-cyclic-nucleotide 2'-phosphodiesterase / 3'-nucleotidase / 5'-nucleotidase: LL095_18695.
- 3'-CMP => Cytidine. 3'-CMP + H2O <=> Cytidine + Orthophosphate (R02370, EC 3.1.3.6). Catalysed by 2',3'-cyclic-nucleotide 2'-phosphodiesterase / 3'-nucleotidase: LL095_22310; 5'/3'-nucleotidase: surE; 2',3'-cyclic-nucleotide 2'-phosphodiesterase / 3'-nucleotidase / 5'-nucleotidase: LL095_18695.

Modules complete in this genome
- De novo pyrimidine biosynthesis, glutamine (+ PRPP) => UMP (M00051)
- Pyrimidine ribonucleotide biosynthesis, UMP => UDP/UTP,CDP/CTP (M00052)
